Gut microbiome atlas model msp_0727: Pyruvate metabolism
Organism: unclassified Clostridiales 4 (metagenomic species pangenome msp_0727)
9 reactions.
The model file names no subsystems; reactions are grouped by the subsystem or pathway that their identifiers have in BiGG, VMH, KEGG or MetaCyc, so a group may be only a fragment of its pathway.

reaction | equation | compartment | EC | gene rule | PMID
rxn00151: ATP:pyruvate,orthophosphate phosphotransferase | PPi + AMP + Phosphoenolpyruvate => ATP + Phosphate + Pyruvate + H+ | cytosol | 2.7.9.1 | - | -
rxn00157: Acetyl-CoA:formate C-acetyltransferase | CoA + Pyruvate => Acetyl-CoA + Formate | cytosol | 2.3.1.54 | - | -
rxn00159: (S)-Malate:NADP+ oxidoreductase(oxaloacetate-decarboxylating) | NAD + L-Malate <=> NADH + CO2 + Pyruvate | cytosol | 1.1.1.38, 1.1.1.39, 1.1.1.40, 4.1.1.3 | - | -
rxn00161: (S)-Malate:NADP+ oxidoreductase(oxaloacetate-decarboxylating) | NADP + L-Malate <=> NADPH + CO2 + Pyruvate | cytosol | 1.1.1.38, 1.1.1.39, 1.1.1.40, 4.1.1.3 | - | -
rxn00162: Oxaloacetate carboxy-lyase | Oxaloacetate + H+ => CO2 + Pyruvate | cytosol | 4.1.1.3 | - | -
rxn00227: Acetyl phosphate phosphohydrolase | H2O + Acetylphosphate => Phosphate + Acetate + 2 H+ | cytosol | 3.6.1.7 | - | -
rxn01274: S-(2-Hydroxyacyl)glutathione hydrolase | H2O + (R)-S-Lactoylglutathione => GSH + H+ + D-Lactate | cytosol | 3.1.2.6 | - | -
rxn01667: NTP:pyruvate O2-phosphotransferase | Phosphoenolpyruvate + NDP => Pyruvate + NTP | cytosol | 2.7.1.40 | - | -
rxn01834: (R)-S-Lactoylglutathione methylglyoxal-lyase (isomerizing) | (R)-S-Lactoylglutathione => GSH + 2-Oxopropanal | cytosol | 4.4.1.5 | - | -